Protein homeostasis > proteolysis > metallopeptidase activities > M48 families > zinc metalloprotease (PGM48)
Brassica napus, MapMan bin assignment (PLAZA 5.0)

Identifier: 19.4.5.5.1
Parent bin: Protein homeostasis > proteolysis > metallopeptidase activities > M48 families

Genes assigned to this bin (2):
- C07p36170
- A06p41480
